Malonyl-CoA biosynthesis in Parasitella parasitica

Class: Lipid metabolism. Proteins placed by automatic annotation (unreviewed entries).

Sub-pathway: malonyl-CoA from acetyl-CoA
Step 1 of 1: biotin carboxylase (EC 6.3.4.14); acetyl-CoA carboxylase (EC 6.4.1.2). Genes: PARPA_02767.1 scaffold 5272 (A0A0B7N1N2)
  N(6)-biotinyl-L-lysyl-[protein] + hydrogencarbonate + ATP = N(6)-carboxybiotinyl-L-lysyl-[protein] + ADP + phosphate + H(+) [RHEA:13501]
  hydrogencarbonate + acetyl-CoA + ATP = malonyl-CoA + ADP + phosphate + H(+) [RHEA:11308]
